# Phenazine biosynthesis - Burkholderia pyrrocinia
KEGG pathway bpyr00405
Organism: Burkholderia pyrrocinia (Prokaryotes > Bacteria > Betaproteobacteria > Burkholderia)
Genes are placed on KEGG's reference pathway by orthology. The organism may not use every step.
Class: Metabolism > Biosynthesis of other secondary metabolites

Reactions
(2-Aminobenzoyl)acetyl-CoA => (2-Aminobenzoyl)acetate. (2-Aminobenzoyl)acetyl-CoA + H2O <=> (2-Aminobenzoyl)acetate + CoA (R11542, EC 3.1.2.32). Catalysed by 2-aminobenzoylacetyl-CoA thioesterase: ABD05_31295.
Chorismate => Anthranilate. Chorismate + L-Glutamine <=> Anthranilate + Pyruvate + L-Glutamate (R00986, EC 4.1.3.27). Catalysed by anthranilate synthase component I: ABD05_08245; anthranilate synthase component II: ABD05_08240.
